divinyl ether biosynthesis I

Organism: Solanum lycopersicum
Source: TomatoCyc table of 20230103 (computationally predicted pathway/genome database)

Identifier: PWY-5406
Synonyms: divinyl ether biosynthesis I,9-lipoxygenase and divinyl ether synthase pathway,9-LOX and DES pathway; colneleate biosynthesis; colnelenate biosynthesis
Pathway class: Divinyl Ether Biosynthesis; Metabolic Clusters
Part of: superpathway of lipoxygenase
Expected taxonomic range: Viridiplantae
Expected taxonomic range: Viridiplantae
References: PMID 11060314, 17085514, 11696374

Summary (from the reference record of this pathway):
Colneleic acid and colnelenic acid are divinyl ethers derived from linoleic acid and linolenic acid by the concerted activities of 9-lipoxygenase (9-LOX) and 9-divinyl ether synthase (9-DES). The divinyl ethers act in vitro as antimicrobials. 9-DES activity has only been reported in a few solanaceae species including tomato, potato and tobacco. The potato and tobacco 9-LOX and 9-DES gene expressions are strongly induced by oomycete pathogens (reviewed in[PMID 17085514]).

Steps:
1. linoleate + dioxygen => (9S)-HPODE (EC 1.13.11.58; RXN-8495)
   enzyme: linoleate 9S-lipoxygenase, encoded by Solyc01g099150.5.1, Solyc01g099160.5, Solyc01g099170.4, Solyc01g099190.4, Solyc01g099200.3, Solyc01g099210.3, Solyc08g014000.3, Solyc08g029000.3, Solyc09g055890.4, Solyc09g055900.4, Solyc09g075860.3, Solyc09g075870.2
2. (9S)-HPODE => colneleate + H2O (EC 4.2.1.121; RXN-8496)
   enzyme: colneleate synthase, encoded by Solyc01g109140.3
3. α-linolenate + dioxygen => 9(S)-HPOTE (EC 1.13.11; RXN-8497)
   enzyme: α-linolenate 9S-lipoxygenase, encoded by Solyc08g014000.3, Solyc09g055900.4
4. 9(S)-HPOTE => colnelenate + H2O (EC 4.2.1.121; RXN-8498)
   no enzyme is linked to this step in the database

Genes (13): Solyc01g099150.5, TomloxE, Solyc01g099170, LOXB, Solyc01g099200, Solyc01g099210, LOX1.1, Solyc08g029000, Solyc09g055890, Solyc09g055900, Solyc09g075860, Solyc09g075870, DES
